RNA degradation - Poeciliopsis prolifica (blackstripe livebearer)
KEGG pathway pprl03018
Organism: Poeciliopsis prolifica (blackstripe livebearer) (Eukaryotes > Animals > Fishes > other Teleostei)
Genes are placed on KEGG's reference pathway by orthology. The organism may not use every step.
Class: Genetic Information Processing > Folding, sorting and degradation

The correct processing, quality control and turnover of cellular RNA molecules are critical to many aspects in the expression of genetic information. In eukaryotes, two major pathways of mRNA decay exist and both pathways are initiated by poly(A) shortening of the mRNA. In the 5' to 3' pathway, this is followed by decapping which then permits the 5' to 3' exonucleolytic degradation of transcripts. In the 3' to 5' pathway, the exosome, a large multisubunit complex, plays a key role. The exosome exists in archaeal cells, too. In bacteria, endoribonuclease E, a key enzyme involved in RNA decay and processing, organizes a protein complex called degradosome. RNase E or R interacts with the phosphate-dependent exoribonuclease polynucleotide phosphorylase, DEAD-box helicases, and additional factors in the RNA-degrading complex.

## Interactions and regulation (reference wiring, genes placed by orthology)
* Key: -> activation, -| inhibition, => induced expression, =| repressed expression, --- binding, -+- dissociation, ..> indirect effect, -/- lost interaction, ... state change.
* pan2 --- pan3
* pabpc4 group (pabpc4, 129367616 [PABPC], 129370332 [PABPC], 129375013 [PABPC]) --- tob1a group (tob1a, btg3, btg4, btg1, tob1b, 129363829 [TOB], 129367394 [TOB])
* pabpc4 group -> pan3 (binding/association)
* pabpc4 group -> cnot7/cnot8

## Genes
* lsm8 (129352860): LSM8 homolog, U6 small nuclear RNA associated [K12627]
* 129352874: CCR4-NOT transcription complex subunit 2 [K12605]
* 129353106: 6-phosphofructokinase 1 [K00850; EC 2.7.1.11]
* xrn2 (129353657): LOW QUALITY PROTEIN: 5'-3' exoribonuclease 2 [K12619; EC 3.1.13.-]
* cnot10 (129353751): CCR4-NOT transcription complex subunit 10 isoform X1 [K12607]
* hspa9 (129353857): stress-70 protein, mitochondrial [K04043]
* eno1b (129354035): enolase 1b, (alpha) [K01689; EC 4.2.1.11]
* exosc7 (129354172): exosome complex component RRP42 [K12589]
* skic2 (129354182): helicase SKI2W [K12599; EC 5.6.2.6]
* 129354344: exosome complex component RRP40 [K03681]
* 129354628: U6 snRNA-associated Sm-like protein LSm3 [K12622]
* 129355541: DIS3-like exonuclease 1 [K18681; EC 3.1.13.-]
* 129355582: DNA topoisomerase 2-associated protein PAT1 [K12617]
* 129355960: CCR4-NOT transcription complex subunit 9 [K12606]
* pfkmb (129357666): phosphofructokinase, muscle b [K00850; EC 2.7.1.11]
* edc4 (129358733): enhancer of mRNA-decapping protein 4 isoform X1 [K12616]
* ddx6 (129358987): probable ATP-dependent RNA helicase ddx6 [K12614; EC 5.6.2.7]
* exosc5 (129359224): exosome complex component RRP46 [K12590]
* cnot2 (129359551): CCR4-NOT transcription complex subunit 2 [K12605]
* dis3 (129359862): exosome complex exonuclease RRP44 [K12585; EC 3.1.13.-]
* c1d (129359898): nuclear nucleic acid-binding protein C1D [K12592]
* 129360177: polyribonucleotide nucleotidyltransferase [K00962; EC 2.7.7.8]
* 129360295: exosome complex component RRP40 [K03681]
* cnot4a (129360391): CCR4-NOT transcription complex subunit 4 [K10643; EC 2.3.2.27]
* pfkla (129361233): ATP-dependent 6-phosphofructokinase, liver type [K00850; EC 2.7.1.11]
* edc3 (129361436): enhancer of mRNA-decapping protein 3 [K12615]
* exosc4 (129361654): exosome complex component RRP41 [K11600]
* xrn1 (129362058): 5'-3' exoribonuclease 1 [K12618; EC 3.1.13.-]
* mphosph6 (129362187): M-phase phosphoprotein 6 [K12593]
* zcchc7 (129362428): zinc finger CCHC domain-containing protein 7 isoform X1 [K12597]
* cnot6a (129362508): CCR4-NOT transcription complex subunit 6a [K12603; EC 3.1.13.4]
* dcps (129362827): m7GpppX diphosphatase [K12584; EC 3.6.1.59]
* cnot7 (129362972): CCR4-NOT transcription complex subunit 7 [K12581]
* tob1a (129363249): protein Tob1a [K14443]
* 129363829: protein Tob/BTG [K14443]
* tent4b (129364419): terminal nucleotidyltransferase 4B [K03514; EC 2.7.7.19]
* pfkpa (129364668): ATP-dependent 6-phosphofructokinase, platelet type isoform X1 [K00850; EC 2.7.1.11]
* pan3 (129364784): PAN2-PAN3 deadenylation complex subunit PAN3 [K12572]
* pabpc4 (129365223): polyadenylate-binding protein 4 [K13126]
* cnot6l (129366056): CCR4-NOT transcription complex subunit 6-like [K12603; EC 3.1.13.4]
* skic8 (129366397): SKI8 subunit of superkiller complex protein [K12602]
* exosc2 (129366415): exosome complex component RRP4 [K03679]
* exosc1 (129366895): exosome complex component CSL4 isoform X1 [K07573]
* exosc9 (129367094): exosome complex component RRP45 isoform X1 [K03678]
* 129367394: protein Tob/BTG [K14443]
* exosc6 (129367463): exosome complex component MTR3 [K12587]
* 129367616: polyadenylate-binding protein 1A [K13126]
* 129367642: non-canonical poly(A) RNA polymerase PAPD5/7 [K03514; EC 2.7.7.19]
* btg3 (129368800): protein BTG3 [K14443]
* dhx36 (129370013): ATP-dependent DNA/RNA helicase DHX36 [K14442; EC 5.6.2.6]
* 129370332: embryonic polyadenylate-binding protein B-like isoform X1 [K13126]
* pan2 (129370395): PAN2-PAN3 deadenylation complex catalytic subunit PAN2 isoform X1 [K12571; EC 3.1.13.4]
* cnot8 (129370613): CCR4-NOT transcription complex subunit 8 [K12581]
* btg4 (129370645): protein BTG4 isoform X1 [K14443]
* lsm2 (129371089): smx5 [K12621]
* cnot3a (129371092): CCR4-NOT transcription complex subunit 3a [K12580]
* zgc:103759 (129371752): U8 snoRNA-decapping enzyme [K16855; EC 3.6.1.62, 3.6.1.64]
* skic3 (129371913): tetratricopeptide repeat protein 37 isoform X1 [K12600]
* pfkma (129372395): phosphofructokinase, muscle a [K00850; EC 2.7.1.11]
* eno1a (129372450): enolase 1a, (alpha) isoform X1 [K01689; EC 4.2.1.11]
* exosc10 (129372537): exosome component 10 [K12591; EC 3.1.13.-]
* dcp1a (129372578): mRNA-decapping enzyme 1A [K12610; EC 3.-.-.-]
* cnot1 (129372684): CCR4-NOT transcription complex subunit 1 isoform X1 [K12604]
* 129372794: U6 snRNA-associated Sm-like protein LSm3 [K12622]
* lsm1 (129373012): U6 snRNA-associated Sm-like protein LSm1 [K12620]
* exosc8 (129373443): exosome complex component RRP43 [K12586]
* mtrex (129374228): exosome RNA helicase MTR4 [K12598; EC 5.6.2.6]
* 129374516: CCR4-NOT transcription complex subunit 9 [K12606]
* lsm7 (129374644): U6 snRNA-associated Sm-like protein LSm7 [K12626]
* 129375013: polyadenylate-binding protein 1 isoform X1 [K13126]
* btg1 (129375574): protein BTG1 [K14443]
* dcp1b (129375630): mRNA-decapping enzyme 1B [K12611; EC 3.-.-.-]
* 129375787: ATP-dependent RNA helicase DDX6/DHH1 [K12614; EC 5.6.2.7]
* 129375802: gamma-enolase isoform X1 [K01689; EC 4.2.1.11]
* cnot3b (129375941): CCR4-NOT transcription complex subunit 3b [K12580]
* tent4a (129376278): LOW QUALITY PROTEIN: terminal nucleotidyltransferase 4A [K03514; EC 2.7.7.19]
* 129376677: beta-enolase [K01689; EC 4.2.1.11]
* parn (129376893): poly(A)-specific ribonuclease PARN isoform X1 [K01148; EC 3.1.13.4]
* lsm4 (129377195): LOW QUALITY PROTEIN: U6 snRNA-associated Sm-like protein LSm4 [K12623]
* tob1b (129377535): protein Tob1b [K14443]
* lsm5 (129378979): U6 snRNA-associated Sm-like protein LSm5 [K12624]
* hspd1 (129379208): 60 kDa heat shock protein, mitochondrial [K04077; EC 5.6.1.7]
* dcp2 (129379794): m7GpppN-mRNA hydrolase [K12613; EC 3.6.1.62]

## Related pathways
* mRNA surveillance pathway
